Gluconeogenesis in Kocuria marina subsp. indica

Class: Carbohydrate biosynthesis. Proteins placed by automatic annotation (unreviewed entries).

Member: phosphoenolpyruvate carboxykinase (GTP) (EC 4.1.1.32). Genes: pckG (SAMN06296028_10226, A0A1X7C9P2)
  oxaloacetate + GTP = phosphoenolpyruvate + GDP + CO2 [RHEA:10388]
Member: fructose-bisphosphatase (EC 3.1.3.11). Genes: SAMN06296028_10980 (A0A1X7D898)
  beta-D-fructose 1,6-bisphosphate + H2O = beta-D-fructose 6-phosphate + phosphate [RHEA:11064]
Member: triose-phosphate isomerase (EC 5.3.1.1). Genes: tpiA (SAMN06296028_11355, A0A1X7DPQ6)
  D-glyceraldehyde 3-phosphate = dihydroxyacetone phosphate [RHEA:18585]
Member: pyruvate carboxylase (EC 6.4.1.1). Genes: SAMN06296028_10157 (A0A1X7C1M9)
  hydrogencarbonate + pyruvate + ATP = oxaloacetate + ADP + phosphate + H(+) [RHEA:20844]
